Arginine and proline metabolism - Thermodesulfobium narugense
KEGG pathway tnr00330
Organism: Thermodesulfobium narugense (Prokaryotes > Bacteria > Thermodesulfobiota > Thermodesulfobium)
Projected from a reference pathway through KEGG orthologs, so not all of it need apply to this organism.
Only part of this genome's gene assignments is listed here.
Class: Metabolism > Amino acid metabolism

## Proline biosynthesis, glutamate => proline (module M00015, complete in this genome)
(1) L-Glutamate => L-Glutamyl 5-phosphate. ATP + L-Glutamate <=> ADP + L-Glutamyl 5-phosphate (R00239, EC 2.7.2.11). Catalysed by glutamate 5-kinase: Thena_1360.
(2) L-Glutamyl 5-phosphate => L-Glutamate 5-semialdehyde. L-Glutamate 5-semialdehyde + Orthophosphate + NADP+ <=> L-Glutamyl 5-phosphate + NADPH + H+ (R03313, EC 1.2.1.41). Catalysed by glutamate-5-semialdehyde dehydrogenase: Thena_1359.
(3) L-Glutamate 5-semialdehyde <=> (S)-1-Pyrroline-5-carboxylate. L-Glutamate 5-semialdehyde <=> (S)-1-Pyrroline-5-carboxylate + H2O (R03314). Non-enzymatic.
(4) (S)-1-Pyrroline-5-carboxylate <=> L-Proline. L-Proline + NADP+ <=> (S)-1-Pyrroline-5-carboxylate + NADPH + H+ (R01251, EC 1.5.1.2). Catalysed by pyrroline-5-carboxylate reductase: Thena_0801.

## Proline degradation, proline => glutamate (module M00970, complete in this genome)
(1) L-Proline => (S)-1-Pyrroline-5-carboxylate. L-Proline + Quinone <=> (S)-1-Pyrroline-5-carboxylate + Hydroquinone (R01253, EC 1.5.5.2). Catalysed by proline dehydrogenase: Thena_0704.
(2) (S)-1-Pyrroline-5-carboxylate <=> L-Glutamate 5-semialdehyde. L-Glutamate 5-semialdehyde <=> (S)-1-Pyrroline-5-carboxylate + H2O (R03314). Non-enzymatic.
(3) L-Glutamate 5-semialdehyde => L-Glutamate. L-Glutamate 5-semialdehyde + NADP+ + H2O <=> L-Glutamate + NADPH + H+ (R13148, EC 1.2.1.88). Catalysed by 1-pyrroline-5-carboxylate dehydrogenase: Thena_0703.

## Polyamine biosynthesis, arginine => agmatine => putrescine => spermidine (module M00133, partly present)
(1) L-Arginine => Agmatine. L-Arginine <=> Agmatine + CO2 (R00566, EC 4.1.1.19). Catalysed by arginine decarboxylase: Thena_0738.
(2) Agmatine => Putrescine. Reaction R01157.
(3) New starting compound: S-Adenosyl-L-methionine => S-Adenosylmethioninamine. S-Adenosyl-L-methionine + H+ <=> S-Adenosylmethioninamine + CO2 (R00178, EC 4.1.1.50). Catalysed by S-adenosylmethionine decarboxylase: Thena_0539.
(4) S-Adenosylmethioninamine + Putrescine => Spermidine. S-Adenosylmethioninamine + Putrescine <=> 5'-Methylthioadenosine + Spermidine (R01920, EC 2.5.1.16). Catalysed by spermidine synthase: Thena_0739, Thena_1255.

## Further reactions
- N4-Acetylaminobutanal => 4-Acetamidobutanoate. N4-Acetylaminobutanal + NAD+ + H2O <=> 4-Acetamidobutanoate + NADH + H+ (R05050, EC 1.2.1.3). Catalysed by aldehyde dehydrogenase (NAD+): Thena_0877.
- (S)-1-Pyrroline-5-carboxylate <=> L-Proline. L-Proline + NAD+ <=> (S)-1-Pyrroline-5-carboxylate + NADH + H+ (R01248, EC 1.5.1.2). Catalysed by pyrroline-5-carboxylate reductase: Thena_0801.
- 4-Guanidinobutanamide => 4-Guanidinobutanoate. 4-Guanidinobutanamide + H2O <=> 4-Guanidinobutanoate + Ammonia (R03180, EC 3.5.1.4). Catalysed by amidase: Thena_0861.
- Agmatine => N-Carbamoylputrescine. Agmatine + H2O <=> N-Carbamoylputrescine + Ammonia (R01416, EC 3.5.3.12). Catalysed by agmatine deiminase: Thena_0934.
- N-Carbamoylputrescine => Putrescine. N-Carbamoylputrescine + H2O <=> Putrescine + CO2 + Ammonia (R01152, EC 3.5.1.53). Catalysed by N-carbamoylputrescine amidase: Thena_0935.
- 4-Aminobutyraldehyde => 4-Aminobutanoate. 4-Aminobutyraldehyde + NADP+ + H2O <=> 4-Aminobutanoate + NADPH + H+ (R01986, EC 1.2.1.3). Catalysed by aldehyde dehydrogenase (NAD+): Thena_0877.
- 4-Aminobutyraldehyde => 4-Aminobutanoate. 4-Aminobutyraldehyde + NAD+ + H2O <=> 4-Aminobutanoate + NADH + H+ (R02549, EC 1.2.1.3). Catalysed by aldehyde dehydrogenase (NAD+): Thena_0877.
- L-Glutamate 5-semialdehyde => L-Glutamate. L-Glutamate 5-semialdehyde + NAD+ + H2O <=> L-Glutamate + NADH + H+ (R00245, EC 1.2.1.88). Catalysed by 1-pyrroline-5-carboxylate dehydrogenase: Thena_0703.
- (S)-1-Pyrroline-5-carboxylate => L-Glutamate. (S)-1-Pyrroline-5-carboxylate + NAD+ + 2 H2O <=> L-Glutamate + NADH + H+ (R00707, EC 1.2.1.88). Catalysed by 1-pyrroline-5-carboxylate dehydrogenase: Thena_0703.
- L-1-Pyrroline-3-hydroxy-5-carboxylate => Hydroxyproline. Hydroxyproline + NAD+ <=> L-1-Pyrroline-3-hydroxy-5-carboxylate + NADH + H+ (R03291, EC 1.5.1.2). Catalysed by pyrroline-5-carboxylate reductase: Thena_0801.
- L-1-Pyrroline-3-hydroxy-5-carboxylate => Hydroxyproline. Hydroxyproline + NADP+ <=> L-1-Pyrroline-3-hydroxy-5-carboxylate + NADPH + H+ (R03293, EC 1.5.1.2). Catalysed by pyrroline-5-carboxylate reductase: Thena_0801.
- L-4-Hydroxyglutamate semialdehyde => L-erythro-4-Hydroxyglutamate. L-erythro-4-Hydroxyglutamate + NADH + H+ <=> L-4-Hydroxyglutamate semialdehyde + NAD+ + H2O (R05051, EC 1.2.1.88). Catalysed by 1-pyrroline-5-carboxylate dehydrogenase: Thena_0703.
- L-erythro-4-Hydroxyglutamate => (4R)-4-Hydroxy-2-oxoglutarate. L-erythro-4-Hydroxyglutamate + 2-Oxoglutarate <=> (4R)-4-Hydroxy-2-oxoglutarate + L-Glutamate (R05052, EC 2.6.1.1). Catalysed by aspartate aminotransferase: Thena_1045.
- L-1-Pyrroline-3-hydroxy-5-carboxylate => L-erythro-4-Hydroxyglutamate. L-1-Pyrroline-3-hydroxy-5-carboxylate + NAD+ + 2 H2O <=> L-erythro-4-Hydroxyglutamate + NADH + H+ (R04444, EC 1.2.1.88). Catalysed by 1-pyrroline-5-carboxylate dehydrogenase: Thena_0703.
- L-1-Pyrroline-3-hydroxy-5-carboxylate => L-erythro-4-Hydroxyglutamate. L-1-Pyrroline-3-hydroxy-5-carboxylate + NADP+ + 2 H2O <=> L-erythro-4-Hydroxyglutamate + NADPH + H+ (R04445, EC 1.2.1.88). Catalysed by 1-pyrroline-5-carboxylate dehydrogenase: Thena_0703.

## Modules complete in this genome
- Proline biosynthesis, glutamate => proline (M00015)
- Proline degradation, proline => glutamate (M00970)
